A KEGG organism pathway
Organism: Fervidibacillus albus (Prokaryotes > Bacteria > Bacilli > Fervidibacillus)
Projected from a reference pathway through KEGG orthologs, so not all of it need apply to this organism.
Only part of this genome's gene assignments is listed here.

[Genes]
* rpoB (OE104_12930): DNA-directed RNA polymerase subunit beta [K03043; EC 2.7.7.6]
* rpoC (OE104_12925): DNA-directed RNA polymerase subunit beta' [K03046; EC 2.7.7.6]
* rpoZ (OE104_04890): DNA-directed RNA polymerase subunit omega [K03060; EC 2.7.7.6]

The pathway described above: RNA polymerase - Fervidibacillus albus
KEGG pathway faf03020
Class: Genetic Information Processing > Transcription
